Pathway: alpha-Linolenic acid metabolism - Pseudobacillus badius
KEGG pathway bbad00592
Organism: Pseudobacillus badius (Prokaryotes > Bacteria > Bacilli > Pseudobacillus)
Genes are placed on KEGG's reference pathway by orthology. The organism may not use every step.
Class: Metabolism > Lipid metabolism

Reactions:
3-Oxo-OPC8-CoA => OPC6-CoA. OPC6-CoA + Acetyl-CoA <=> CoA + 3-Oxo-OPC8-CoA (R07891, EC 2.3.1.16). Catalysed by acetyl-CoA acyltransferase: K7T73_07780, K7T73_16215.
3-Oxo-OPC6-CoA => OPC4-CoA. OPC4-CoA + Acetyl-CoA <=> CoA + 3-Oxo-OPC6-CoA (R07895, EC 2.3.1.16). Catalysed by acetyl-CoA acyltransferase: K7T73_07780, K7T73_16215.
3-Oxo-OPC4-CoA => (+)-7-Isojasmonic acid CoA. (+)-7-Isojasmonic acid CoA + Acetyl-CoA <=> CoA + 3-Oxo-OPC4-CoA (R07899, EC 2.3.1.16). Catalysed by acetyl-CoA acyltransferase: K7T73_07780, K7T73_16215.
